Organism: Coffea canephora
Source: MapMan bin assignment (PLAZA 5.0)

Genes assigned to this bin (1):
- Cc10_g01840

MapMan bin: RNA processing > RNA surveillance > non-canonical RNA decapping and decay > exoribonuclease (RAT1/XRN2)
Identifier: 16.4.3.2
Parent bin: RNA processing > RNA surveillance > non-canonical RNA decapping and decay
